CTP biosynthesis via de novo pathway in Natronorubrum thiooxidans

Class: Pyrimidine metabolism. Proteins placed by automatic annotation (unreviewed entries).

Sub-pathway: UDP from UMP (UMPK route)
Step 1 of 1: UMP kinase (EC 2.7.4.22). Genes: pyrH (SAMN05421752_106164, A0A1N7FBI4)
  UMP + ATP = UDP + ADP [RHEA:24400]

Sub-pathway: CTP from UDP
Step 2 of 2: CTP synthase (glutamine hydrolyzing) (EC 6.3.4.2). Genes: pyrG (SAMN05421752_102428, A0A1N7DQ33)
  UTP + L-glutamine + ATP + H2O = CTP + L-glutamate + ADP + phosphate + 2 H(+) [RHEA:26426]
  UTP + NH4(+) + ATP = CTP + ADP + phosphate + 2 H(+) [RHEA:16597]
  L-glutamine + H2O = L-glutamate + NH4(+) [RHEA:15889]
